Cell wall biosynthesis in Cetobacterium somerae ATCC BAA 47401
Subsystem of AGORA2 Cetobacterium somerae ATCC BAA 47401, a genome-scale metabolic model of Cetobacterium somerae ATCC BAA 47401, version 2.01. It holds 31 reactions and 23 genes.

1. R07384
   CMP + 2 H+ + Plasmenylethanolamine <=> 1-Alkenyl-2-acylglycerol + CDP-ethanolamine(1-)  (cytosol)
   Genes: g.209858.CDS.1825
   MetaNetX MNXR17268

2. Ethanolamine ammonia-lyase, EC 4.3.1.7
   Ethanolamine => Acetaldehyde + Ammonium  (cytosol)
   Genes: g.209858.CDS.451 or g.209858.CDS.312 or g.209858.CDS.1008
   Rhea 15316; KEGG R00749; MetaNetX MNXR97968

3. Ethanolamine phosphorylase, EC 4.99.1.-
   Ethanolamine + phosphate => (2-Aminoethyl)phosphonate + Hydrogen peroxide  (cytosol)
   Genes: g.209858.CDS.1727
   MetaNetX MNXR15609

4. glucosamine-1-phosphate N-acetyltransferase, EC 2.3.1.157
   Acetyl-CoA + D-Glucosamine 1-phosphate => N-Acetyl-D-glucosamine 1-phosphate + CoA + H+  (cytosol)
   Genes: g.209858.CDS.168 and g.209858.CDS.168
   MetaNetX MNXR2417

5. Hexadecanoyl(palmitoyl)-glycerol-3-phosphate O-acyltransferase
   Glycerol 3-phosphate + fa6coa,Iso-C16:0 CoA Isohexadecanoyl-CoA <=> 1-hexadecanoyl-sn-glycerol 3-phosphate + CoA  (cytosol)
   Genes: g.209858.CDS.7 and g.209858.CDS.2060
   MetaNetX MNXR80496

6. phosphoglucosamine mutase, EC 5.4.2.10
   D-Glucosamine 1-phosphate <=> D-Glucosamine 6-phosphate  (cytosol)
   Genes: g.209858.CDS.2278 or g.209858.CDS.1388 or g.209858.CDS.2724 or g.209858.CDS.2245
   MetaNetX MNXR4183

7. Polyglycerol-phosphate alpha-glucosyltransferase
   Prenol-45n teichoic acid + 45 UDPglucose <=> 45 H+ + Prenol-45n teichoic acid-glucose substituted + 45 UDP  (cytosol)
   Genes: g.209858.CDS.1555
   MetaNetX MNXR80491

8. Stearoyl-glycerol-3-phosphate O-acyltransferase
   Glycerol 3-phosphate + Stearoyl-CoA (n-C18:0CoA) => 1-octadecanoyl-sn-glycerol 3-phosphate + CoA  (cytosol)
   Genes: g.209858.CDS.2060 and g.209858.CDS.7
   MetaNetX MNXR92341

9. Tetradecanoyl-CoA(myristoyl)-glycerol-3-phosphate O-acyltransferase
   Glycerol 3-phosphate + Tetradecanoyl-CoA (n-C14:0CoA) <=> 1-tetradecanoyl-sn-glycerol 3-phosphate + CoA  (cytosol)
   Genes: g.209858.CDS.2060 and g.209858.CDS.7
   MetaNetX MNXR28660

10. DTDP-4-Dehydrorhamnose 3, 5-Epimerase, EC 5.1.3.13
   dTDP-4-dehydro-6-deoxy-alpha-D-glucose(2-) => dTDP-4-dehydro-6-deoxy-L-mannose(2-)  (cytosol)
   Genes: g.209858.CDS.2010 or g.209858.CDS.1868
   MetaNetX MNXR74752

11. Myristoyl-lipoteichoic acid synthesis n=24 linked glucose substituted
   Myristoyllipoteichoic acid (n=24), linked, unsubstituted + 24 UDPglucose <=> 24 H+ + Myristoyllipoteichoic acid (n=24), linked, glucose substituted + 24 UDP  (cytosol)
   Genes: g.209858.CDS.1555
   MetaNetX MNXR80535

12. Palmitoyl-lipoteichoic acid synthesis n=24 linked glucose substituted
   Palmitoyllipoteichoic acid (n=24), linked, unsubstituted + 24 UDPglucose <=> 24 H+ + Palmitoyllipoteichoic acid (n=24), linked, glucose substituted + 24 UDP  (cytosol)
   Genes: g.209858.CDS.1555
   MetaNetX MNXR80534

13. Stearoyl-lipoteichoic acsd synthesis n=24 linked glucose substituted
   Stearoyllipoteichoic acid (n=24), linked, unsubstituted + 24 UDPglucose <=> 24 H+ + Stearoyllipoteichoic acid (n=24), linked, glucose substituted + 24 UDP  (cytosol)
   Genes: g.209858.CDS.1555
   MetaNetX MNXR80536

14. Anteisopentadecanoyl-lipoteichoic acid synthesis n=24 linked glucose substituted
   Anteisopentadecanoyllipoteichoic acid (n=24), linked, unsubstituted + 24 UDPglucose <=> Anteisopentadecanoyllipoteichoic acid (n=24), linked, glucose substituted + 24 H+ + 24 UDP  (cytosol)
   Genes: g.209858.CDS.1555
   MetaNetX MNXR80541

15. Anteisoheptadecanoyl-lipoteichoic acid synthesis n=24 linked glucose substituted
   Anteisoheptadecanoyllipoteichoic acid (n=24), linked, unsubstituted + 24 UDPglucose <=> Anteisoheptadecanoyllipoteichoic acid (n=24), linked, glucose substituted + 24 H+ + 24 UDP  (cytosol)
   Genes: g.209858.CDS.1555
   MetaNetX MNXR80538

16. Isotetradecanoyl-lipoteichoic acid synthesis n=24 linked glucose substituted
   Isotetradecanoyllipoteichoic acid (n=24), linked, unsubstituted + 24 UDPglucose <=> 24 H+ + Isotetradecanoyllipoteichoic acid (n=24), linked, glucose substituted + 24 UDP  (cytosol)
   Genes: g.209858.CDS.1555
   MetaNetX MNXR80539

17. Isopentadecanoyl-lipoteichoic acid synthesis n=24 linked glucose substituted
   Isopentadecanoyllipoteichoic acid (n=24), linked, unsubstituted + 24 UDPglucose <=> 24 H+ + Isopentadecanoyllipoteichoic acid (n=24), linked, glucose substituted + 24 UDP  (cytosol)
   Genes: g.209858.CDS.1555
   MetaNetX MNXR80540

18. Isohexadecanoyl-lipoteichoic acid synthesis n=24 linked glucose substituted
   Isohexadecanoyllipoteichoic acid (n=24), linked, unsubstituted + 24 UDPglucose <=> 24 H+ + Isohexadecanoyllipoteichoic acid (n=24), linked, glucose substituted + 24 UDP  (cytosol)
   Genes: g.209858.CDS.1555
   MetaNetX MNXR80542

19. Isoheptadecanoyl-lipoteichoic acid synthesis n=24 linked glucose substituted
   Isoheptadecanoyllipoteichoic acid (n=24), linked, unsubstituted + 24 UDPglucose <=> 24 H+ + Isoheptadecanoyllipoteichoic acid (n=24), linked, glucose substituted + 24 UDP  (cytosol)
   Genes: g.209858.CDS.1555
   MetaNetX MNXR80537

20. UDP-N-acetylenolpyruvoylglucosamine reductase, EC 1.1.1.158
   H+ + NADPH + UDP-N-acetyl-3-O-(1-carboxyvinyl)-D-glucosamine => NADP+ + UDP-N-acetylmuramate  (cytosol)
   Genes: g.209858.CDS.1547
   MetaNetX MNXR55988

21. UDP-N-acetylmuramoyl-L-alanine synthetase, EC 6.3.2.8
   L-alanine + ATP + UDP-N-acetylmuramate => ADP + H+ + phosphate + UDP-N-acetylmuramoyl-L-alanine  (cytosol)
   Genes: g.209858.CDS.1002
   MetaNetX MNXR55986

22. UDP-N-acetylmuramoyl-L-alanyl-D-glutamate synthetase, EC 6.3.2.9
   ATP + D-Glutamate + UDP-N-acetylmuramoyl-L-alanine => ADP + H+ + phosphate + UDP-N-acetylmuramoyl-L-alanyl-D-glutamate  (cytosol)
   Genes: g.209858.CDS.1130
   MetaNetX MNXR5205

23. UDP-N-acetylmuramoyl-L-alanyl-D-glutamyl-meso-2,6-diaminopimelate synthetase, EC 6.3.2.13
   meso-2,6-Diaminoheptanedioate + ATP + UDP-N-acetylmuramoyl-L-alanyl-D-glutamate => ADP + H+ + phosphate + UDP-N-acetylmuramoyl-L-alanyl-D-gamma-glutamyl-meso-2,6-diaminopimelate  (cytosol)
   Genes: g.209858.CDS.1705
   MetaNetX MNXR5186

24. UDP-N-acetylmuramoyl-L-alanyl-D-glutamyl-meso-2,6-diaminopimeloyl-D-alanyl-D-alanine synthetase, EC 6.3.2.15
   D-Alanyl-D-alanine + ATP + UDP-N-acetylmuramoyl-L-alanyl-D-gamma-glutamyl-meso-2,6-diaminopimelate => ADP + H+ + phosphate + UDP-N-acetylmuramoyl-L-alanyl-D-glutamyl-meso-2,6-diaminopimeloyl-D-alanyl-D-alanine  (cytosol)
   Genes: g.209858.CDS.1332
   MetaNetX MNXR5251

25. phospho-N-acetylmuramoyl-pentapeptide-transferase (meso-2,6-diaminopimelate), EC 2.7.8.13
   Undecaprenyl phosphate + UDP-N-acetylmuramoyl-L-alanyl-D-glutamyl-meso-2,6-diaminopimeloyl-D-alanyl-D-alanine => Undecaprenyl-diphospho-N-acetylmuramoyl-L-alanyl-D-glutamyl-meso-2,6-diaminopimeloyl-D-alanyl-D-alanine + UMP  (cytosol)
   Genes: g.209858.CDS.1825
   MetaNetX MNXR4101

26. UDP-N-acetylglucosamine-N-acetylmuramyl-(pentapeptide)pyrophosphoryl-undecaprenol N-acetylglucosamine transferase, EC 2.4.1.227
   UDP-N-acetyl-alpha-D-glucosamine(2-) + Undecaprenyl-diphospho-N-acetylmuramoyl-L-alanyl-D-glutamyl-meso-2,6-diaminopimeloyl-D-alanyl-D-alanine => H+ + Undecaprenyl-diphospho-N-acetylmuramoyl-(N-acetylglucosamine)-L-ala-D-glu-meso-2,6-diaminopimeloyl-D-ala-D-ala + UDP  (cytosol)
   Genes: g.209858.CDS.1009
   MetaNetX MNXR55985

27. Peptidoglycan subunit synthesis
   Peptidoglycan polymer (n-1 subunits) + H+ + Undecaprenyl-diphospho-N-acetylmuramoyl-(N-acetylglucosamine)-L-ala-D-glu-meso-2,6-diaminopimeloyl-D-ala-D-ala => Peptidoglycan polymer (n subunits) + CO2 + Undecaprenyl diphosphate  (cytosol)
   Genes: g.209858.CDS.1423
   MetaNetX MNXR67415

28. undecaprenyl-diphosphatase, EC 3.6.1.27
   H2O + Undecaprenyl diphosphate => H+ + phosphate + Undecaprenyl phosphate  (cytosol)
   Genes: g.209858.CDS.2301
   MetaNetX MNXR55989

29. phospho-N-acetylmuramoyl-pentapeptide-transferase (gamma-glutamate), EC 2.7.8.13
   UDP-N-acetylmuramoyl-L-alanyl-gamma-D-glutamyl-L-lysyl-D-alanyl-D-alanine + Undecaprenyl phosphate => Undecaprenyl-diphospho-N-acetylmuramoyl-L-alanyl-gamma-D-glutamyl-L-lysyl-D-alanyl-D-alanine + UMP  (cytosol)
   Genes: g.209858.CDS.1825
   MetaNetX MNXR55822

30. UDP-N-acetylglucosamine-N-acetylmuramyl-(pentapeptide)pyrophosphoryl-undecaprenol N-acetylglucosamine transferase, EC 2.4.1.227
   Undecaprenyl-diphospho-N-acetylmuramoyl-L-alanyl-gamma-D-glutamyl-L-lysyl-D-alanyl-D-alanine + UDP-N-acetyl-alpha-D-glucosamine(2-) => H+ + Undecaprenyl-diphospho-N-acetylmuramoyl-(N-acetylglucosamine)-L-alanyl-gamma-D-glutamyl-L-lysyl-D-alanyl-D-alanine + UDP  (cytosol)
   Genes: g.209858.CDS.1009
   MetaNetX MNXR55984

31. Undecaprenyl diphosphate synthase, EC 2.5.1.31
   Farnesyl diphosphate + 8 Isopentenyl diphosphate => 8 Diphosphate + Undecaprenyl diphosphate  (cytosol)
   MetaNetX MNXR55990